One subsystem of EMBL GEMs Flavobacterium rivuli WB 3 3 2 DSM 21788, a genome-scale metabolic model of Flavobacterium rivuli WB 3 3 2 DSM 21788: 3 reactions and 2 genes.
The model file names no subsystems; reactions are grouped by the subsystem or pathway that their identifiers have in BiGG, VMH, KEGG or MetaCyc, so a group may be only a fragment of its pathway.

1. L-alanine dehydrogenase, EC 1.4.1.1
   L-Alanine + H2O + Nicotinamide adenine dinucleotide => H+ + Nicotinamide adenine dinucleotide - reduced + Ammonium + Pyruvate  (cytosol)
   Genes: WP_020211760.1

2. PUTA3, EC 1.2.1.88
   L-Glutamate 5-semialdehyde + H2O + Nicotinamide adenine dinucleotide => L-Glutamate + 2 H+ + Nicotinamide adenine dinucleotide - reduced  (cytosol)
   Genes: WP_020214522.1

3. Phosphoserine:homoserine phosphotransferase
   L-Homoserine + O-Phospho-L-serine => O-Phospho-L-homoserine + L-Serine  (cytosol)

Subsystem: Amino Acid Metabolism